Photosynthesis > photophosphorylation > cyclic electron flow > PGR5-PGRL1 complex > component PGR5
Miscanthus sinensis, MapMan bin assignment (PLAZA 5.0)

Identifier: 1.1.6.1.1
Parent bin: Photosynthesis > photophosphorylation > cyclic electron flow > PGR5-PGRL1 complex

Genes assigned to this bin (2):
- Misin07G278300
- Misin13G141000
